Pathway: 3-hydroxy-3-methylglutaryl-CoA lyase deficiency pathway
Species: Heterocephalus glaber
Database: Rat Genome Database Pathway Ontology annotations
Description: A rare autosomal condition resulting from alterations in several metabolic pathways and due to defects in the HMGCL gene.
Identifier: PW:0002323
Parent terms: is a inborn error of amino acid metabolism pathway
Evidence codes: ISO sequence orthology

Genes annotated directly: ISO from SMPDB (28):
- Abat (4-aminobutyrate aminotransferase)
- Acaa2 (acetyl-CoA acyltransferase 2)
- Acad8 (acyl-CoA dehydrogenase family member 8)
- Acadm (acyl-CoA dehydrogenase medium chain)
- Acads (acyl-CoA dehydrogenase short chain)
- Acadsb (acyl-CoA dehydrogenase short/branched chain)
- Acat1 (acetyl-CoA acetyltransferase 1)
- Aldh2 (aldehyde dehydrogenase 2 family member)
- Aldh6a1 (aldehyde dehydrogenase 6 family member A1)
- Auh (AU RNA binding methylglutaconyl-CoA hydratase)
- Bcat1 (branched chain amino acid transaminase 1)
- Bckdha (branched chain keto acid dehydrogenase E1 subunit alpha)
- Bckdhb (branched chain keto acid dehydrogenase E1 subunit beta)
- Dbt (dihydrolipoamide branched chain transacylase E2)
- Dld (dihydrolipoamide dehydrogenase)
- Echs1 (enoyl-CoA hydratase, short chain 1)
- Hibadh (3-hydroxyisobutyrate dehydrogenase)
- Hibch (3-hydroxyisobutyryl-CoA hydrolase)
- Hmgcl (3-hydroxy-3-methylglutaryl-CoA lyase)
- Hmgcs2 (3-hydroxy-3-methylglutaryl-CoA synthase 2)
- Hsd17b10 (hydroxysteroid 17-beta dehydrogenase 10)
- Mccc1 (methylcrotonyl-CoA carboxylase subunit 1)
- Mccc2 (methylcrotonyl-CoA carboxylase subunit 2)
- Mcee (methylmalonyl-CoA epimerase)
- Mmut (methylmalonyl-CoA mutase)
- Oxct1 (3-oxoacid CoA-transferase 1)
- Pcca (propionyl-CoA carboxylase subunit alpha)
- Pccb (propionyl-CoA carboxylase subunit beta)
